A KEGG organism pathway
Organism: Haliotis rubra (blacklip abalone) (Eukaryotes > Animals > other Protostomes > Mollusks)
Projected from a reference pathway through KEGG orthologs, so not all of it need apply to this organism.

Reaction sequence 1:
(1) Pantothenate => D-4'-Phosphopantothenate. ATP + Pantothenate <=> ADP + D-4'-Phosphopantothenate (R03018, EC 2.7.1.33). Catalysed by type II pantothenate kinase: 124267520.
(2) D-4'-Phosphopantothenate => (R)-4'-Phosphopantothenoyl-L-cysteine. ATP + D-4'-Phosphopantothenate + L-Cysteine <=> AMP + Diphosphate + (R)-4'-Phosphopantothenoyl-L-cysteine (R04230, EC 6.3.2.51). Catalysed by phosphopantothenate---cysteine ligase (ATP): 124288547.
(3) (R)-4'-Phosphopantothenoyl-L-cysteine => Pantetheine 4'-phosphate. (R)-4'-Phosphopantothenoyl-L-cysteine <=> Pantetheine 4'-phosphate + CO2 (R03269, EC 4.1.1.36). Catalysed by phosphopantothenoylcysteine decarboxylase: 124261255.
(4) Pantetheine 4'-phosphate <=> Dephospho-CoA. ATP + Pantetheine 4'-phosphate <=> Diphosphate + Dephospho-CoA (R03035, EC 2.7.7.3). Catalysed by phosphopantetheine adenylyltransferase / dephospho-CoA kinase: 124292231.
(5) Dephospho-CoA => CoA. ATP + Dephospho-CoA <=> ADP + CoA (R00130, EC 2.7.1.24). Catalysed by phosphopantetheine adenylyltransferase / dephospho-CoA kinase: 124292231.

Reaction sequence 2:
(1) Uracil <=> 5,6-Dihydrouracil. 5,6-Dihydrouracil + NADP+ <=> Uracil + NADPH + H+ (R00978, EC 1.3.1.2). Catalysed by dihydropyrimidine dehydrogenase (NADP+): 124285860.
(2) 5,6-Dihydrouracil => 3-Ureidopropionate. 5,6-Dihydrouracil + H2O <=> 3-Ureidopropionate (R02269, EC 3.5.2.2). Catalysed by dihydropyrimidinase: 124283962.
(3) 3-Ureidopropionate => beta-Alanine. 3-Ureidopropionate + H2O <=> beta-Alanine + CO2 + Ammonia (R00905, EC 3.5.1.6). Catalysed by beta-ureidopropionase: 124286957.
(4) New starting compound: Thymine => (R)-5,6-Dihydrothymine. (R)-5,6-Dihydrothymine + NADP+ <=> Thymine + NADPH + H+ (R01415, EC 1.3.1.2). Catalysed by dihydropyrimidine dehydrogenase (NADP+): 124285860.
(5) (R)-5,6-Dihydrothymine => (R)-3-Ureidoisobutyrate. (R)-5,6-Dihydrothymine + H2O <=> (R)-3-Ureidoisobutyrate (R03055, EC 3.5.2.2). Catalysed by dihydropyrimidinase: 124283962.
(6) (R)-3-Ureidoisobutyrate => (R)-3-Amino-2-methylpropanoate. (R)-3-Ureidoisobutyrate + H2O <=> (R)-3-Amino-2-methylpropanoate + CO2 + Ammonia (R04666, EC 3.5.1.6). Catalysed by beta-ureidopropionase: 124286957.

Further reactions:
L-Valine <=> 3-Methyl-2-oxobutanoic acid. L-Valine + 2-Oxoglutarate <=> 3-Methyl-2-oxobutanoic acid + L-Glutamate (R01214, EC 2.6.1.42). Catalysed by branched-chain amino acid aminotransferase: 124275701.
L-Aspartate => beta-Alanine. L-Aspartate <=> beta-Alanine + CO2 (R00489, EC 4.1.1.11). Catalysed by sulfinoalanine decarboxylase / aspartate 1-decarboxylase: 124269553, 124269555, 124283343.
Spermine => 3-Aminopropanal. Spermine + Oxygen + H2O <=> Spermidine + 3-Aminopropanal + Hydrogen peroxide (R09076, EC 1.5.3.17). Catalysed by polyamine oxidase: 124281237.
3-Aminopropanal => beta-Alanine. 3-Aminopropanal + NAD+ + H2O <=> beta-Alanine + NADH + H+ (R00904, EC 1.2.1.3). Catalysed by aldehyde dehydrogenase (NAD+): 124253059, 124288952, 124266422, 124267498, 124262282.
CoA + Apo-[acyl-carrier protein] => Acyl-carrier protein + Adenosine 3',5'-bisphosphate. CoA + Apo-[acyl-carrier protein] <=> Adenosine 3',5'-bisphosphate + Acyl-carrier protein (R01625, EC 2.7.8.-). Catalysed by 4'-phosphopantetheinyl transferase: 124272731.
Pantetheine => Pantetheine 4'-phosphate. ATP + Pantetheine <=> ADP + Pantetheine 4'-phosphate (R02971, EC 2.7.1.33). Catalysed by type II pantothenate kinase: 124267520.
Pantetheine => Pantothenate. Pantetheine + H2O <=> Pantothenate + Cysteamine (R02973, EC 3.5.1.92). Catalysed by pantetheine hydrolase: 124279646, 124257501, 124262810.
N-((R)-Pantothenoyl)-L-cysteine => (R)-4'-Phosphopantothenoyl-L-cysteine. ATP + N-((R)-Pantothenoyl)-L-cysteine <=> ADP + (R)-4'-Phosphopantothenoyl-L-cysteine (R04391, EC 2.7.1.33). Catalysed by type II pantothenate kinase: 124267520.

The pathway described above: Pantothenate and CoA biosynthesis - Haliotis rubra (blacklip abalone)
KEGG pathway hrj00770
Class: Metabolism > Metabolism of cofactors and vitamins

Modules complete in this genome:
Pyrimidine degradation, uracil => beta-alanine, thymine => 3-aminoisobutanoate (M00046)
Coenzyme A biosynthesis, pantothenate => CoA (M00120)
